L-homocysteine biosynthesis in Sphingomonas dokdonensis

Class: Amino-acid biosynthesis. Proteins placed by automatic annotation (unreviewed entries).

Sub-pathway: L-homocysteine from S-adenosyl-L-homocysteine
Step 1 of 1: adenosylhomocysteinase (EC 3.13.2.1). Genes: ahcY (SPDO_23240, A0A245ZHX1)
  S-adenosyl-L-homocysteine + H2O = L-homocysteine + adenosine [RHEA:21708]
